Organism: Meloidogyne hapla. Proteins placed by automatic annotation (unreviewed entries).

Sub-pathway: S-adenosylmethioninamine from S-adenosyl-L-methionine
Step 1 of 1: adenosylmethionine decarboxylase (EC 4.1.1.50). Genes: A0A1I8BIV0
  S-adenosyl-L-methionine + H(+) = S-adenosyl 3-(methylsulfanyl)propylamine + CO2 [RHEA:15981]

Pathway: S-adenosylmethioninamine biosynthesis (amine and polyamine biosynthesis) in Meloidogyne hapla.
